Glutathione biosynthesis in Phaethon lepturus

Class: Sulfur metabolism. Proteins placed by automatic annotation (unreviewed entries).

Sub-pathway: glutathione from L-cysteine and L-glutamate
Step 1 of 2: glutamate--cysteine ligase (EC 6.3.2.2). Genes: N335_01262 (A0A091TJA2)
  L-cysteine + L-glutamate + ATP = gamma-L-glutamyl-L-cysteine + ADP + phosphate + H(+) [RHEA:13285]
Step 2 of 2: glutathione synthase (EC 6.3.2.3). Genes: N335_07778 (A0A091UD21)
  gamma-L-glutamyl-L-cysteine + glycine + ATP = glutathione + ADP + phosphate + H(+) [RHEA:13557]
  gamma-L-glutamyl-(2S)-2-aminobutanoate + glycine + ATP = ophthalmate + ADP + phosphate + H(+) [RHEA:72075]

Not placed at a step:
Other members. Genes: N335_00638 (A0A091U9Z8)
